Cell Envelope Biosynthesis in Roseovarius nanhaiticus DSM 29590
Subsystem of EMBL GEMs Roseovarius nanhaiticus DSM 29590, a genome-scale metabolic model of Roseovarius nanhaiticus DSM 29590. It holds 115 reactions and 42 genes.
The model file names no subsystems; reactions are grouped by the subsystem or pathway that their identifiers have in BiGG, VMH, KEGG or MetaCyc, so a group may be only a fragment of its pathway.

- Acetoacetyl-ACP + H+ + NADPH <-> (3R)-3-Hydroxyacyl-[acyl-carrier protein] + NADP+ in the cytosol. 3-oxoacyl-[acyl-carrier-protein] reductase (n-C4:0) (EC 1.1.1.100), encoded by WP_076530503.1 or WP_076531914.1 or WP_076534221.1 or WP_076534596.1 or WP_083686947.1.
- (3R)-3-Hydroxyacyl-[acyl-carrier protein] -> But-2-enoyl-[acyl-carrier protein] + H2O in the cytosol. 3-hydroxyacyl-[acyl-carrier-protein] dehydratase (n-C4:0) (EC 4.2.1.58), encoded by WP_076532588.1 or WP_076535163.1.
- But-2-enoyl-[acyl-carrier protein] + H+ + NADH -> Butyryl-ACP (n-C4:0ACP) + NAD+ in the cytosol. Enoyl-[acyl-carrier-protein] reductase (NADH) (n-C4:0) (EC 2.3.1.-), encoded by WP_076532755.1.
- Butyryl-ACP (n-C4:0ACP) + H+ + Malonyl-[acyl-carrier protein] -> 3-Oxohexanoyl-[acyl-carrier protein] + Acyl carrier protein + CO2 in the cytosol. 3-oxoacyl-[acyl-carrier-protein] synthase (n-C6:0) (EC 2.3.1.86), encoded by WP_076531925.1 or WP_076532590.1 or WP_076532973.1 or WP_076532984.1.
- 3-Oxohexanoyl-[acyl-carrier protein] + H+ + NADPH <-> (R)-3-Hydroxyhexanoyl-[acyl-carrier protein] + NADP+ in the cytosol. 3-oxoacyl-[acyl-carrier-protein] reductase (n-C6:0) (EC 2.3.1.86), encoded by WP_076530503.1 or WP_076531914.1 or WP_076534221.1 or WP_076534596.1 or WP_083686947.1.
- (R)-3-Hydroxyhexanoyl-[acyl-carrier protein] -> H2O + Trans-Hex-2-enoyl-[acyl-carrier protein] in the cytosol. 3-hydroxyacyl-[acyl-carrier-protein] dehydratase (n-C6:0) (EC 4.2.1.59), encoded by WP_076532588.1 or WP_076535163.1.
- H+ + NADH + Trans-Hex-2-enoyl-[acyl-carrier protein] -> Hexanoyl-ACP (n-C6:0ACP) + NAD+ in the cytosol. Enoyl-[acyl-carrier-protein] reductase (NADH) (n-C6:0) (EC 2.3.1.-), encoded by WP_076532755.1.
- H+ + Hexanoyl-ACP (n-C6:0ACP) + Malonyl-[acyl-carrier protein] -> 3-Oxooctanoyl-[acyl-carrier protein] + Acyl carrier protein + CO2 in the cytosol. 3-oxoacyl-[acyl-carrier-protein] synthase (n-C8:0) (EC 2.3.1.86), encoded by WP_076531925.1 or WP_076532590.1 or WP_076532973.1 or WP_076532984.1.
- 3-Oxooctanoyl-[acyl-carrier protein] + H+ + NADPH <-> (R)-3-Hydroxyoctanoyl-[acyl-carrier protein] + NADP+ in the cytosol. 3-oxoacyl-[acyl-carrier-protein] reductase (n-C8:0) (EC 2.3.1.86), encoded by WP_076530503.1 or WP_076531914.1 or WP_076534221.1 or WP_076534596.1 or WP_083686947.1.
- (R)-3-Hydroxyoctanoyl-[acyl-carrier protein] -> H2O + Trans-Oct-2-enoyl-[acyl-carrier protein] in the cytosol. 3-hydroxyacyl-[acyl-carrier-protein] dehydratase (n-C8:0) (EC 4.2.1.59), encoded by WP_076532588.1 or WP_076535163.1.
- H+ + NADH + Trans-Oct-2-enoyl-[acyl-carrier protein] -> NAD+ + Octanoyl-ACP (n-C8:0ACP) in the cytosol. Enoyl-[acyl-carrier-protein] reductase (NADH) (n-C8:0) (EC 2.3.1.-), encoded by WP_076532755.1.
- H+ + Malonyl-[acyl-carrier protein] + Octanoyl-ACP (n-C8:0ACP) -> 3-Oxodecanoyl-[acyl-carrier protein] + Acyl carrier protein + CO2 in the cytosol. 3-oxoacyl-[acyl-carrier-protein] synthase (n-C10:0) (EC 2.3.1.86), encoded by WP_076531925.1 or WP_076532590.1 or WP_076532973.1 or WP_076532984.1.
- 3-Oxodecanoyl-[acyl-carrier protein] + H+ + NADPH <-> (R)-3-Hydroxydecanoyl-[acyl-carrier protein] + NADP+ in the cytosol. 3-oxoacyl-[acyl-carrier-protein] reductase (n-C10:0) (EC 2.3.1.86), encoded by WP_076530503.1 or WP_076531914.1 or WP_076534221.1 or WP_076534596.1 or WP_083686947.1.
- (R)-3-Hydroxydecanoyl-[acyl-carrier protein] -> H2O + Trans-Dec-2-enoyl-[acyl-carrier protein] in the cytosol. 3-hydroxyacyl-[acyl-carrier-protein] dehydratase (n-C10:0) (EC 4.2.1.59), encoded by WP_076532588.1 or WP_076535163.1.
- H+ + NADH + Trans-Dec-2-enoyl-[acyl-carrier protein] -> Decanoyl-ACP (n-C10:0ACP) + NAD+ in the cytosol. Enoyl-[acyl-carrier-protein] reductase (NADH) (n-C10:0) (EC 2.3.1.-), encoded by WP_076532755.1.
- Decanoyl-ACP (n-C10:0ACP) + H+ + Malonyl-[acyl-carrier protein] -> 3-Oxododecanoyl-[acyl-carrier protein] + Acyl carrier protein + CO2 in the cytosol. 3-oxoacyl-[acyl-carrier-protein] synthase (n-C12:0) (EC 2.3.1.86), encoded by WP_076531925.1 or WP_076532590.1 or WP_076532973.1 or WP_076532984.1.
- 3-Oxododecanoyl-[acyl-carrier protein] + H+ + NADPH <-> (R)-3-Hydroxydodecanoyl-[acyl-carrier protein] + NADP+ in the cytosol. 3-oxoacyl-[acyl-carrier-protein] reductase (n-C12:0) (EC 2.3.1.86), encoded by WP_076530503.1 or WP_076531914.1 or WP_076534221.1 or WP_076534596.1 or WP_083686947.1.
- (R)-3-Hydroxydodecanoyl-[acyl-carrier protein] -> H2O + Trans-Dodec-2-enoyl-[acyl-carrier protein] in the cytosol. 3-hydroxyacyl-[acyl-carrier-protein] dehydratase (n-C12:0) (EC 4.2.1.59), encoded by WP_076532588.1 or WP_076535163.1.
- H+ + NADH + Trans-Dodec-2-enoyl-[acyl-carrier protein] -> Dodecanoyl-ACP (n-C12:0ACP) + NAD+ in the cytosol. Enoyl-[acyl-carrier-protein] reductase (NADH) (n-C12:0) (EC 2.3.1.-), encoded by WP_076532755.1.
- Dodecanoyl-ACP (n-C12:0ACP) + H+ + Malonyl-[acyl-carrier protein] -> 3-Oxotetradecanoyl-[acyl-carrier protein] + Acyl carrier protein + CO2 in the cytosol. 3-oxoacyl-[acyl-carrier-protein] synthase (n-C14:0) (EC 2.3.1.86), encoded by WP_076531925.1 or WP_076532590.1 or WP_076532973.1 or WP_076532984.1.
- 3-Oxotetradecanoyl-[acyl-carrier protein] + H+ + NADPH <-> (R)-3-Hydroxytetradecanoyl-[acyl-carrier protein] + NADP+ in the cytosol. 3-oxoacyl-[acyl-carrier-protein] reductase (n-C14:0) (EC 2.3.1.86), encoded by WP_076530503.1 or WP_076531914.1 or WP_076534221.1 or WP_076534596.1 or WP_083686947.1.
- (R)-3-Hydroxytetradecanoyl-[acyl-carrier protein] -> H2O + Trans-Tetradec-2-enoyl-[acyl-carrier protein] in the cytosol. 3-hydroxyacyl-[acyl-carrier-protein] dehydratase (n-C14:0) (EC 4.2.1.59), encoded by WP_076532588.1 or WP_076535163.1.
- H+ + NADH + Trans-Tetradec-2-enoyl-[acyl-carrier protein] -> Myristoyl-ACP (n-C14:0ACP) + NAD+ in the cytosol. Enoyl-[acyl-carrier-protein] reductase (NADH) (n-C14:0) (EC 2.3.1.-), encoded by WP_076532755.1.
- H+ + Malonyl-[acyl-carrier protein] + Myristoyl-ACP (n-C14:0ACP) -> 3-Oxohexadecanoyl-[acyl-carrier protein] + Acyl carrier protein + CO2 in the cytosol. 3-oxoacyl-[acyl-carrier-protein] synthase (n-C16:0) (EC 2.3.1.86), encoded by WP_076531925.1 or WP_076532590.1 or WP_076532973.1 or WP_076532984.1.
- 3-Oxohexadecanoyl-[acyl-carrier protein] + H+ + NADPH <-> R-3-hydroxypalmitoyl-[acyl-carrier protein] + NADP+ in the cytosol. 3-oxoacyl-[acyl-carrier-protein] reductase (n-C16:0) (EC 2.3.1.86), encoded by WP_076530503.1 or WP_076531914.1 or WP_076534221.1 or WP_076534596.1 or WP_083686947.1.
- R-3-hydroxypalmitoyl-[acyl-carrier protein] -> H2O + Trans-Hexadec-2-enoyl-[acyl-carrier protein] in the cytosol. 3-hydroxyacyl-[acyl-carrier-protein] dehydratase (n-C16:0) (EC 4.2.1.59), encoded by WP_076532588.1 or WP_076535163.1.
- H+ + NADH + Trans-Hexadec-2-enoyl-[acyl-carrier protein] -> NAD+ + Palmitoyl-ACP (n-C16:0ACP) in the cytosol. Enoyl-[acyl-carrier-protein] reductase (NADH) (n-C16:0) (EC 1.3.1.9), encoded by WP_076532755.1.
- H+ + Malonyl-[acyl-carrier protein] + Palmitoyl-ACP (n-C16:0ACP) -> 3-Oxooctadecanoyl-[acyl-carrier protein] + Acyl carrier protein + CO2 in the cytosol. 3-oxoacyl-[acyl-carrier-protein] synthase (n-C18:0) (EC 2.3.1.41), encoded by WP_076531925.1 or WP_076532590.1 or WP_076532973.1 or WP_076532984.1.
- 3-Oxooctadecanoyl-[acyl-carrier protein] + H+ + NADPH <-> (R)-3-Hydroxyoctadecanoyl-[acyl-carrier protein] + NADP+ in the cytosol. 3-oxoacyl-[acyl-carrier-protein] reductase (n-C18:0) (EC 1.1.1.100), encoded by WP_076530503.1 or WP_076531914.1 or WP_076534221.1 or WP_076534596.1 or WP_083686947.1.
- (R)-3-Hydroxyoctadecanoyl-[acyl-carrier protein] -> H2O + Trans-octadec-2-enoyl-[acyl-carrier protein] in the cytosol. 3-hydroxyacyl-[acyl-carrier-protein] dehydratase (n-C18:0) (EC 4.2.1.61), encoded by WP_076532588.1 or WP_076535163.1.
- H+ + NADH + Trans-octadec-2-enoyl-[acyl-carrier protein] -> NAD+ + Octadecanoyl-ACP (n-C18:0ACP) in the cytosol. Enoyl-[acyl-carrier-protein] reductase (NADH) (n-C18:0) (EC 1.3.1.9), encoded by WP_076532755.1.
- H+ + NADPH + Trans-octadec-2-enoyl-[acyl-carrier protein] -> NADP+ + Octadecanoyl-ACP (n-C18:0ACP) in the cytosol. Enoyl-[acyl-carrier-protein] reductase (NADPH) (n-C18:0) (EC 1.3.1.10), encoded by WP_076532755.1 or WP_076533549.1.
- Acyl carrier protein + ATP + Tetradecanoate (n-C14:0) -> AMP + Myristoyl-ACP (n-C14:0ACP) + Diphosphate in the cytosol. Acyl-[acyl-carrier-protein] synthetase (n-C14:0) (EC 6.2.1.20), encoded by WP_076530136.1.
- Acyl carrier protein + ATP + Tetradecenoate (n-C14:1) -> AMP + Diphosphate + Cis-tetradec-7-enoyl-[acyl-carrier protein] (n-C14:1) in the cytosol. Acyl-[acyl-carrier-protein] synthetase  (n-C14:1) (EC 6.2.1.20), encoded by WP_076530136.1.
- H+ + Malonyl-[acyl-carrier protein] + Cis-tetradec-7-enoyl-[acyl-carrier protein] (n-C14:1) -> 3-oxo-cis-palm-9-eoyl-[acyl-carrier protein] + Acyl carrier protein + CO2 in the cytosol. 3-oxoacyl-[acyl-carrier-protein] synthase (n-C16:1) (EC 2.3.1.41), encoded by WP_076531925.1 or WP_076532590.1 or WP_076532973.1 or WP_076532984.1.
- 3-oxo-cis-palm-9-eoyl-[acyl-carrier protein] + H+ + NADPH -> (R)-3-hydroxy-cis-palm-9-eoyl-[acyl-carrier protein] + NADP+ in the cytosol. 3-oxoacyl-[acyl-carrier-protein] reductase (n-C16:1) (EC 1.1.1.100), encoded by WP_076530503.1 or WP_076531914.1 or WP_076534221.1 or WP_076534596.1 or WP_083686947.1.
- (R)-3-hydroxy-cis-palm-9-eoyl-[acyl-carrier protein] -> H2O + Trans-3-cis-9-palmitoleoyl-[acyl-carrier protein] in the cytosol. 3-hydroxyacyl-[acyl-carrier-protein] dehydratase (n-C16:1) (EC 4.2.1.61), encoded by WP_076532588.1 or WP_076535163.1.
- H+ + NADH + Trans-3-cis-9-palmitoleoyl-[acyl-carrier protein] -> Cis-hexadec-9-enoyl-[acyl-carrier protein] (n-C16:1) + NAD+ in the cytosol. Enoyl-[acyl-carrier-protein] reductase (NADH) (n-C16:1) (EC 1.3.1.9), encoded by WP_076532755.1.
- H+ + Cis-hexadec-9-enoyl-[acyl-carrier protein] (n-C16:1) + Malonyl-[acyl-carrier protein] -> 3-oxo-cis-vacc-11-enoyl-[acyl-carrier protein] + Acyl carrier protein + CO2 in the cytosol. 3-oxoacyl-[acyl-carrier-protein] synthase (n-C18:1) (EC 2.3.1.179), encoded by WP_076531925.1 or WP_076532590.1 or WP_076532973.1 or WP_076532984.1.
- 3-oxo-cis-vacc-11-enoyl-[acyl-carrier protein] + H+ + NADPH -> (R)-3-hydroxy-cis-vacc-11-enoyl-[acyl-carrier protein] + NADP+ in the cytosol. 3-oxoacyl-[acyl-carrier-protein] reductase (n-C18:1) (EC 1.1.1.100), encoded by WP_076530503.1 or WP_076531914.1 or WP_076534221.1 or WP_076534596.1 or WP_083686947.1.
- (R)-3-hydroxy-cis-vacc-11-enoyl-[acyl-carrier protein] -> H2O + Trans-3-cis-11-vacceoyl-[acyl-carrier protein] in the cytosol. 3-hydroxyacyl-[acyl-carrier-protein] dehydratase (n-C18:1) (EC 4.2.1.61), encoded by WP_076532588.1 or WP_076535163.1.
- H+ + NADH + Trans-3-cis-11-vacceoyl-[acyl-carrier protein] -> NAD+ + Cis-octadec-11-enoyl-[acyl-carrier protein] (n-C18:1) in the cytosol. Enoyl-[acyl-carrier-protein] reductase (NADH) (n-C18:1) (EC 1.3.1.9), encoded by WP_076532755.1.
- H+ + NADPH + Trans-3-cis-11-vacceoyl-[acyl-carrier protein] -> NADP+ + Cis-octadec-11-enoyl-[acyl-carrier protein] (n-C18:1) in the cytosol. Enoyl-[acyl-carrier-protein] reductase (NADPH) (n-C18:1) (EC 1.3.1.10), encoded by WP_076532755.1 or WP_076533549.1.
- Acyl carrier protein + ATP + Hexadecanoate (n-C16:0) -> AMP + Palmitoyl-ACP (n-C16:0ACP) + Diphosphate in the cytosol. Acyl-[acyl-carrier-protein] synthetase  (n-C16:0) (EC 6.2.1.20), encoded by WP_076530136.1.
- Acyl carrier protein + ATP + Hexadecenoate (n-C16:1) -> AMP + Cis-hexadec-9-enoyl-[acyl-carrier protein] (n-C16:1) + Diphosphate in the cytosol. Acyl-[acyl-carrier-protein] synthetase  (n-C16:1), encoded by WP_076530136.1.
- Acyl carrier protein + ATP + Octadecenoate (n-C18:1) -> AMP + Cis-octadec-11-enoyl-[acyl-carrier protein] (n-C18:1) + Diphosphate in the cytosol. Acyl-[acyl-carrier-protein] synthetase  (n-C18:1), encoded by WP_076530136.1.
- Acyl carrier protein + ATP + Octadecanoate (n-C18:0) -> AMP + Octadecanoyl-ACP (n-C18:0ACP) + Diphosphate in the cytosol. Acyl-[acyl-carrier-protein] synthetase  (n-C18:0) (EC 6.2.1.20), encoded by WP_076530136.1.
- Acyl carrier protein + ATP + Dodecanoate (n-C12:0) -> AMP + Dodecanoyl-ACP (n-C12:0ACP) + Diphosphate in the cytosol. Acyl-[acyl-carrier-protein] synthetase  (n-C12:0) (EC 6.2.1.), encoded by WP_076530136.1.
- Acyl carrier protein + ATP + Decanoate (n-C10:0) -> AMP + Decanoyl-ACP (n-C10:0ACP) + Diphosphate in the cytosol. Acyl-[acyl-carrier-protein] synthetase  (n-C10:0) (EC 6.2.1.20), encoded by WP_076530136.1.
- Decanoyl-ACP (n-C10:0ACP) + H2O -> Acyl carrier protein + Decanoate (n-C10:0) + H+ in the cytosol. Fatty-acyl-ACP hydrolase (EC 3.1.2.21), no gene assigned.
- Acyl carrier protein + ATP + Octanoate (n-C8:0) -> AMP + Octanoyl-ACP (n-C8:0ACP) + Diphosphate in the cytosol. Acyl-[acyl-carrier-protein] synthetase  (n-C8:0) (EC 6.2.1.), encoded by WP_076530136.1.
- H2O + Octanoyl-ACP (n-C8:0ACP) -> Acyl carrier protein + H+ + Octanoate (n-C8:0) in the cytosol. Fatty-acyl-ACP hydrolase (EC 3.1.2.21), no gene assigned.
- H+ + NADPH + Trans-3-cis-9-palmitoleoyl-[acyl-carrier protein] -> Cis-hexadec-9-enoyl-[acyl-carrier protein] (n-C16:1) + NADP+ in the cytosol. Enoyl-[acyl-carrier-protein] reductase (NADPH) (n-C16:1) (EC 1.3.1.10), encoded by WP_076532755.1 or WP_076533549.1.
- H+ + NADPH + Trans-Hexadec-2-enoyl-[acyl-carrier protein] -> NADP+ + Palmitoyl-ACP (n-C16:0ACP) in the cytosol. Enoyl-[acyl-carrier-protein] reductase (NADPH) (n-C16:0) (EC 1.3.1.10), encoded by WP_076532755.1 or WP_076533549.1.
- H+ + NADPH + Trans-Tetradec-2-enoyl-[acyl-carrier protein] -> Myristoyl-ACP (n-C14:0ACP) + NADP+ in the cytosol. Enoyl-[acyl-carrier-protein] reductase (NADPH) (n-C14:0) (EC 2.3.1.86), encoded by WP_076532755.1 or WP_076533549.1.
- H+ + NADPH + Trans-Dodec-2-enoyl-[acyl-carrier protein] -> Dodecanoyl-ACP (n-C12:0ACP) + NADP+ in the cytosol. Enoyl-[acyl-carrier-protein] reductase (NADPH) (n-C12:0) (EC 2.3.1.86), encoded by WP_076532755.1 or WP_076533549.1.
- H+ + NADPH + Trans-Dec-2-enoyl-[acyl-carrier protein] -> Decanoyl-ACP (n-C10:0ACP) + NADP+ in the cytosol. Enoyl-[acyl-carrier-protein] reductase (NADPH) (n-C10:0) (EC 2.3.1.86), encoded by WP_076532755.1 or WP_076533549.1.
- Trans-Dec-2-enoyl-[acyl-carrier protein] <-> Cis-dec-3-enoyl-[acyl-carrier protein] (n-C10:1) in the cytosol. Trans-2-decenoyl-ACP isomerase, encoded by WP_076532588.1 or WP_076535163.1.
- Cis-dec-3-enoyl-[acyl-carrier protein] (n-C10:1) + H+ + Malonyl-[acyl-carrier protein] -> 3-oxo-cis-dodec-5-enoyl-[acyl-carrier protein] + Acyl carrier protein + CO2 in the cytosol. 3-oxoacyl-[acyl-carrier-protein] synthase (n-C12:1) (EC 2.3.1.41), encoded by WP_076531925.1 or WP_076532590.1 or WP_076532973.1 or WP_076532984.1.
- 3-oxo-cis-dodec-5-enoyl-[acyl-carrier protein] + H+ + NADPH -> (R)-3-hydroxy-cis-dodec-5-enoyl-[acyl-carrier protein] + NADP+ in the cytosol. 3-oxoacyl-[acyl-carrier-protein] reductase (n-C12:1) (EC 1.1.1.100), encoded by WP_076530503.1 or WP_076531914.1 or WP_076534221.1 or WP_076534596.1 or WP_083686947.1.
- (R)-3-hydroxy-cis-dodec-5-enoyl-[acyl-carrier protein] -> H2O + Trans-3-cis-5-dodecenoyl-[acyl-carrier protein] in the cytosol. 3-hydroxyacyl-[acyl-carrier-protein] dehydratase (n-C12:1) (EC 4.2.1.61), encoded by WP_076532588.1 or WP_076535163.1.
- H+ + NADH + Trans-3-cis-5-dodecenoyl-[acyl-carrier protein] -> Cis-dodec-5-enoyl-[acyl-carrier protein] (n-C12:1) + NAD+ in the cytosol. Enoyl-[acyl-carrier-protein] reductase (NADH) (n-C12:1) (EC 1.3.1.9), encoded by WP_076532755.1.
- Cis-dodec-5-enoyl-[acyl-carrier protein] (n-C12:1) + H+ + Malonyl-[acyl-carrier protein] -> 3-oxo-cis-myristol-7-eoyl-[acyl-carrier protein] + Acyl carrier protein + CO2 in the cytosol. 3-oxoacyl-[acyl-carrier-protein] synthase (n-C14:1) (EC 2.3.1.41), encoded by WP_076531925.1 or WP_076532590.1 or WP_076532973.1 or WP_076532984.1.
- 3-oxo-cis-myristol-7-eoyl-[acyl-carrier protein] + H+ + NADPH -> (R)-3-hydroxy-cis-myristol-7-eoyl-[acyl-carrier protein] + NADP+ in the cytosol. 3-oxoacyl-[acyl-carrier-protein] reductase (n-C14:1) (EC 1.1.1.100), encoded by WP_076530503.1 or WP_076531914.1 or WP_076534221.1 or WP_076534596.1 or WP_083686947.1.
- (R)-3-hydroxy-cis-myristol-7-eoyl-[acyl-carrier protein] -> H2O + Trans-3-cis-7-myristoleoyl-[acyl-carrier protein] in the cytosol. 3-hydroxyacyl-[acyl-carrier-protein] dehydratase (n-C14:1) (EC 4.2.1.61), encoded by WP_076532588.1 or WP_076535163.1.
- H+ + NADH + Trans-3-cis-7-myristoleoyl-[acyl-carrier protein] -> NAD+ + Cis-tetradec-7-enoyl-[acyl-carrier protein] (n-C14:1) in the cytosol. Enoyl-[acyl-carrier-protein] reductase (NADH) (n-C14:1) (EC 1.3.1.9), encoded by WP_076532755.1.
- H+ + NADPH + Trans-3-cis-7-myristoleoyl-[acyl-carrier protein] -> NADP+ + Cis-tetradec-7-enoyl-[acyl-carrier protein] (n-C14:1) in the cytosol. Enoyl-[acyl-carrier-protein] reductase (NADPH) (n-C14:1) (EC 1.3.1.10), encoded by WP_076532755.1 or WP_076533549.1.
- H+ + NADPH + Trans-3-cis-5-dodecenoyl-[acyl-carrier protein] -> Cis-dodec-5-enoyl-[acyl-carrier protein] (n-C12:1) + NADP+ in the cytosol. Enoyl-[acyl-carrier-protein] reductase (NADPH) (n-C12:1) (EC 1.3.1.10), encoded by WP_076532755.1 or WP_076533549.1.
- H+ + NADPH + Trans-Oct-2-enoyl-[acyl-carrier protein] -> NADP+ + Octanoyl-ACP (n-C8:0ACP) in the cytosol. Enoyl-[acyl-carrier-protein] reductase (NADPH) (n-C8:0) (EC 2.3.1.86), encoded by WP_076532755.1 or WP_076533549.1.
- H+ + NADPH + Trans-Hex-2-enoyl-[acyl-carrier protein] -> Hexanoyl-ACP (n-C6:0ACP) + NADP+ in the cytosol. Enoyl-[acyl-carrier-protein] reductase (NADPH) (n-C6:0) (EC 2.3.1.86), encoded by WP_076532755.1 or WP_076533549.1.
- But-2-enoyl-[acyl-carrier protein] + H+ + NADPH -> Butyryl-ACP (n-C4:0ACP) + NADP+ in the cytosol. Enoyl-[acyl-carrier-protein] reductase (NADPH) (n-C4:0) (EC 2.3.1.86), encoded by WP_076532755.1 or WP_076533549.1.
- 2 D-Alanine + ATP <-> ADP + D-Alanyl-D-alanine + H+ + Phosphate in the cytosol. D-alanine-D-alanine ligase (reversible) (EC 6.3.2.4), encoded by WP_076534858.1.
- D-Alanyl-D-alanine + ATP + UDP-N-acetylmuramoyl-L-alanyl-D-gamma-glutamyl-meso-2,6-diaminopimelate -> ADP + H+ + Phosphate + UDP-N-acetylmuramoyl-L-alanyl-D-glutamyl-meso-2,6-diaminopimeloyl-D-alanyl-D-alanine in the cytosol. UDP-N-acetylmuramoyl-L-alanyl-D-glutamyl-meso-2,6-diaminopimeloyl-D-alanyl-D-alanine synthetase (EC 6.3.2.10), encoded by WP_076534874.1.
- Undecaprenyl phosphate + UDP-N-acetylmuramoyl-L-alanyl-D-glutamyl-meso-2,6-diaminopimeloyl-D-alanyl-D-alanine -> Undecaprenyl-diphospho-N-acetylmuramoyl-L-alanyl-D-glutamyl-meso-2,6-diaminopimeloyl-D-alanyl-D-alanine + UMP in the cytosol. Phospho-N-acetylmuramoyl-pentapeptide-transferase (meso-2,6-diaminopimelate) (EC 2.7.8.13), encoded by WP_076534875.1.
- UDP-N-acetyl-D-glucosamine + Undecaprenyl-diphospho-N-acetylmuramoyl-L-alanyl-D-glutamyl-meso-2,6-diaminopimeloyl-D-alanyl-D-alanine -> H+ + Undecaprenyl-diphospho-N-acetylmuramoyl-(N-acetylglucosamine)-L-ala-D-glu-meso-2,6-diaminopimeloyl-D-ala-D-ala + UDP in the cytosol. UDP-N-acetylglucosamine-N-acetylmuramyl-(pentapeptide)pyrophosphoryl-undecaprenol N-acetylglucosamine transferase (EC 2.4.1.227), encoded by WP_076534853.1.
- Ethanolamine -> Acetaldehyde + Ammonium in the cytosol. Ethanolamine ammonia-lyase (EC 4.3.1.7), no gene assigned.
- ATP [cytosol] + CoA [cytosol] + Decanoate (n-C10:0) [periplasm] + H+ [periplasm] -> AMP [cytosol] + Decanoyl-CoA (n-C10:0CoA) [cytosol] + H+ [cytosol] + Diphosphate [cytosol]. Fatty-acid-CoA ligase (decanoate transport via vectoral Co-A coupling), encoded by WP_076534834.1.
- ATP [cytosol] + CoA [cytosol] + Dodecanoate (n-C12:0) [periplasm] + H+ [periplasm] -> AMP [cytosol] + Dodecanoyl-CoA (n-C12:0CoA) [cytosol] + H+ [cytosol] + Diphosphate [cytosol]. Fatty-acid-CoA ligase (dodecanoate transport via vectoral Co-A coupling), encoded by WP_076534834.1.
- ATP [cytosol] + CoA [cytosol] + H+ [periplasm] + Tetradecanoate (n-C14:0) [periplasm] -> AMP [cytosol] + H+ [cytosol] + Diphosphate [cytosol] + Tetradecanoyl-CoA (n-C14:0CoA) [cytosol]. Fatty-acid-CoA ligase (tetradecanoate transport via vectoral Co-A coupling), encoded by WP_076534834.1.
- ATP [cytosol] + CoA [cytosol] + H+ [periplasm] + Tetradecenoate (n-C14:1) [periplasm] -> AMP [cytosol] + H+ [cytosol] + Diphosphate [cytosol] + Tetradecenoyl-CoA (n-C14:1CoA) [cytosol]. Fatty-acid-CoA ligase (tetradecenoate transport via vectoral Co-A coupling), encoded by WP_076534834.1.
- ATP [cytosol] + CoA [cytosol] + H+ [periplasm] + Hexadecanoate (n-C16:0) [periplasm] -> AMP [cytosol] + H+ [cytosol] + Palmitoyl-CoA (n-C16:0CoA) [cytosol] + Diphosphate [cytosol]. Fatty-acid-CoA ligase (hexadecanoate transport via vectoral Co-A coupling), encoded by WP_076534834.1.
- ATP [cytosol] + CoA [cytosol] + H+ [periplasm] + Hexadecenoate (n-C16:1) [periplasm] -> AMP [cytosol] + H+ [cytosol] + Hexadecenoyl-CoA (n-C16:1CoA) [cytosol] + Diphosphate [cytosol]. Fatty-acid-CoA ligase (hexadecenoate transport via vectoral Co-A coupling), encoded by WP_076534834.1.
- ATP [cytosol] + CoA [cytosol] + H+ [periplasm] + Octadecanoate (n-C18:0) [periplasm] -> AMP [cytosol] + H+ [cytosol] + Diphosphate [cytosol] + Stearoyl-CoA (n-C18:0CoA) [cytosol]. Fatty-acid-CoA ligase (octadecanoate transport via vectoral Co-A coupling), encoded by WP_076534834.1.
- ATP [cytosol] + CoA [cytosol] + H+ [periplasm] + Octadecenoate (n-C18:1) [periplasm] -> AMP [cytosol] + H+ [cytosol] + Octadecenoyl-CoA (n-C18:1CoA) [cytosol] + Diphosphate [cytosol]. Fatty-acid-CoA ligase (octadecenoate transport via vectoral Co-A coupling), encoded by WP_076534834.1.
- ATP [cytosol] + CoA [cytosol] + H+ [periplasm] + Hexanoate (n-C6:0) [periplasm] -> AMP [cytosol] + H+ [cytosol] + Hexanoyl-CoA (n-C6:0CoA) [cytosol] + Diphosphate [cytosol]. Fatty-acid-CoA ligase (hexanoate transport via vectoral Co-A coupling), encoded by WP_076534834.1.
- ATP [cytosol] + CoA [cytosol] + H+ [periplasm] + Octanoate (n-C8:0) [periplasm] -> AMP [cytosol] + H+ [cytosol] + Octanoyl-CoA (n-C8:0CoA) [cytosol] + Diphosphate [cytosol]. Fatty-acid-CoA ligase (octanoate transport via vectoral Co-A coupling), encoded by WP_076534834.1.
- Acetyl-CoA + D-Glucosamine 1-phosphate -> N-Acetyl-D-glucosamine 1-phosphate + CoA + H+ in the cytosol. Glucosamine-1-phosphate N-acetyltransferase (EC 2.3.1.157), encoded by WP_076534958.1.
- N-Acetyl-D-glucosamine 1-phosphate + H+ + UTP -> Diphosphate + UDP-N-acetyl-D-glucosamine in the cytosol. UDP-N-acetylglucosamine diphosphorylase (EC 2.7.7.23), encoded by WP_076534958.1.
- Phosphoenolpyruvate + UDP-N-acetyl-D-glucosamine -> Phosphate + UDP-N-acetyl-3-O-(1-carboxyvinyl)-D-glucosamine in the cytosol. UDP-N-acetylglucosamine 1-carboxyvinyltransferase (EC 2.5.1.7), encoded by WP_076534421.1.
- H+ + NADPH + UDP-N-acetyl-3-O-(1-carboxyvinyl)-D-glucosamine -> NADP+ + UDP-N-acetylmuramate in the cytosol. UDP-N-acetylenolpyruvoylglucosamine reductase (EC 1.3.1.98), encoded by WP_076534857.1.
- L-Alanine + ATP + UDP-N-acetylmuramate -> ADP + H+ + Phosphate + UDP-N-acetylmuramoyl-L-alanine in the cytosol. UDP-N-acetylmuramoyl-L-alanine synthetase (EC 6.3.2.8), encoded by WP_076534854.1.
- ATP + D-Glutamate + UDP-N-acetylmuramoyl-L-alanine -> ADP + H+ + Phosphate + UDP-N-acetylmuramoyl-L-alanyl-D-glutamate in the cytosol. UDP-N-acetylmuramoyl-L-alanyl-D-glutamate synthetase (EC 6.3.2.9), encoded by WP_076534877.1.
- Meso-2,6-Diaminoheptanedioate + ATP + UDP-N-acetylmuramoyl-L-alanyl-D-glutamate -> ADP + H+ + Phosphate + UDP-N-acetylmuramoyl-L-alanyl-D-gamma-glutamyl-meso-2,6-diaminopimelate in the cytosol. UDP-N-acetylmuramoyl-L-alanyl-D-glutamyl-meso-2,6-diaminopimelate synthetase (EC 6.3.2.13), encoded by WP_076534873.1.
- CTP + D-Glucose 1-phosphate + H+ <-> Diphosphate + CDP-glucose in the cytosol. Alpha-D-glucose cytidylyltransferase (EC 2.7.7.33), no gene assigned.
- CDP-glucose -> H2O + CDP-4-dehydro-6-deoxy-D-glucose in the cytosol. CDP glucose 4 6 dehydratase (EC 4.2.1.45), no gene assigned.
- H+ + NADH + CDP-4-dehydro-6-deoxy-D-glucose -> H2O + NAD+ + CDP-4-dehydro-3-6-dideoxy-D-glucose in the cytosol. CDP 4 dehydro 6 deoxyglucose reductase, no gene assigned.
- H+ + NADH + CDP-4-dehydro-3-6-dideoxy-D-glucose -> NAD+ + CDP-abequose in the cytosol. CDP abequose synthase, no gene assigned.
- CDP-abequose + Undecaprenyl diphosphate galactose-rhamnose-mannose -> CDP + H+ + Undecaprenyl diphosphate galactose-rhamnose-mannose-abequose in the cytosol. Abequosyl transferase, no gene assigned.
- Acetyl-CoA + Undecaprenyl diphosphate galactose-rhamnose-mannose-abequose -> CoA + Undecaprenyl diphosphate galactose-rhamnose-mannose-abequose-acetyl in the cytosol. O-antigen Acetyl-Transferase, no gene assigned.
- DTTP + D-Glucose 1-phosphate + H+ -> DTDPglucose + Diphosphate in the cytosol. Glucose-1-phosphate thymidylyltransferase (EC 2.7.7.24), encoded by WP_076535454.1.
- DTDPglucose -> DTDP-4-dehydro-6-deoxy-D-glucose + H2O in the cytosol. DTDPglucose 4,6-dehydratase (EC 4.2.1.46), encoded by WP_076535456.1 or WP_076535459.1.
- DTDP-4-dehydro-6-deoxy-D-glucose -> DTDP-4-dehydro-6-deoxy-L-mannose in the cytosol. DTDP-4-dehydrorhamnose 3,5-epimerase (EC 5.1.3.13), encoded by WP_076535457.1.
- DTDP-4-dehydro-6-deoxy-L-mannose + H+ + NADPH -> DTDP-L-rhamnose + NADP+ in the cytosol. DTDP-4-dehydrorhamnose reductase (EC 1.1.1.133), encoded by WP_076535455.1.
- DTDP-L-rhamnose + Undecaprenyl diphosphate galactose -> DTDP + H+ + Undecaprenyl diphosphate galactose-rhamnose in the cytosol. Rhamnosyl transferase, no gene assigned.
- GDP-D-mannose + Undecaprenyl diphosphate galactose-rhamnose -> GDP + H+ + Undecaprenyl diphosphate galactose-rhamnose-mannose in the cytosol. Mannosyl transferase, no gene assigned.
- D-Glucose 1-phosphate + H+ + UTP -> Diphosphate + UDPglucose in the cytosol. UTP-glucose-1-phosphate uridylyltransferase (irreversible) (EC 2.7.7.9), encoded by WP_076529939.1.
- H2O + 2 NAD+ + UDPglucose -> 3 H+ + 2 NADH + UDP-D-glucuronate in the cytosol. UDPglucose 6-dehydrogenase (EC 1.1.1.22), encoded by WP_076535453.1.
- D-Fructose 6-phosphate + L-Glutamine -> D-Glucosamine 6-phosphate + L-Glutamate in the cytosol. Glutamine-fructose-6-phosphate transaminase (EC 2.6.1.16), encoded by WP_076534453.1 or WP_076534957.1.
- D-Glucosamine 1-phosphate <-> D-Glucosamine 6-phosphate in the cytosol. Phosphoglucosamine mutase (EC 5.4.2.10), encoded by WP_076533205.1.
- D-Glutamate <-> L-Glutamate in the cytosol. Glutamate racemase (EC 5.1.1.3), encoded by WP_076532714.1.
- H2O + 1D-myo-Inositol 1-phosphate -> Myo-Inositol + Phosphate in the cytosol. Myo-inositol 1-phosphatase (EC 3.1.3.25), encoded by WP_076531134.1 or WP_076531418.1 or WP_076533586.1 or WP_076535261.1.
- H2O + Undecaprenyl diphosphate -> H+ + Phosphate + Undecaprenyl phosphate in the cytosol. Undecaprenyl-diphosphatase, encoded by WP_076530565.1.
- 2 H+ + Undecaprenyl phosphate + UDPgalactose -> UMP + Undecaprenyl diphosphate galactose in the cytosol. Undecaprenol-phosphate galactosephosphotransferase, no gene assigned.
- GDP-D-mannose + H2O -> GMP + 2 H+ + D-Mannose 1-phosphate in the cytosol. GDP-mannose phyrophosphatase (EC 3.6.1.21), no gene assigned.
- GDP + H+ + D-Mannose 1-phosphate -> GDP-D-mannose + Phosphate in the cytosol. Mannose-1-phosphate guanylyltransferase (GDP) (EC 2.7.7.22), encoded by WP_076535465.1.